AGORA2 Erysipelatoclostridium ramosum ERR1203924: Fructose and mannose metabolism
Organism: Erysipelatoclostridium ramosum ERR1203924
7 reactions and 11 genes.

- D-Fructose 1-phosphate <-> Dihydroxyacetone phosphate + D-Glyceraldehyde in the cytosol. D-Fructose 1-Phosphate D-Glyceraldehyde-3-Phosphate-Lyase (EC 4.1.2.13), encoded by ERR1203924.contigs.RAST.CDS.1955.
- ATP + D-Mannose -> ADP + H+ + D-Mannose 6-phosphate in the cytosol. Hexokinase (D-Mannose:ATP) (EC 2.7.1.1, 2.7.1.7), no gene assigned.
- D-Mannose 6-phosphate <-> D-Fructose 6-phosphate in the cytosol. Mannose-6-Phosphate Isomerase (EC 5.3.1.8), encoded by (ERR1203924.contigs.RAST.CDS.597 or ERR1203924.contigs.RAST.CDS.3453) or ERR1203924.contigs.RAST.CDS.1180.
- D-Mannose 1-phosphate <-> D-Mannose 6-phosphate in the cytosol. Phosphomannomutase (EC 5.4.2.8), encoded by ERR1203924.contigs.RAST.CDS.1036.
- H2O + mannotriose (beta-1,4) <-> D-Galactose + Melibiose in the cytosol. Alpha-galactosidase (EC 3.2.1.22), encoded by ERR1203924.contigs.RAST.CDS.2684 or ERR1203924.contigs.RAST.CDS.1791 or ERR1203924.contigs.RAST.CDS.2685 or ERR1203924.contigs.RAST.CDS.1406.
- NAD+ + D-glucitol -> D-Fructose + H+ + NADH in the cytosol. D-Sorbitol Dehydrogenase (D-Fructose Producing) (EC 1.1.1.14, 1.1.1.15), encoded by ERR1203924.contigs.RAST.CDS.2656.
- ATP + D-Fructose -> ADP + D-Fructose 6-phosphate + H+ in the cytosol. Hexokinase (D-Fructose:ATP) (EC 2.7.1.1, 2.7.1.4), encoded by ERR1203924.contigs.RAST.CDS.695.

Genes: ERR1203924.contigs.RAST.CDS.1955, ERR1203924.contigs.RAST.CDS.695, ERR1203924.contigs.RAST.CDS.597, ERR1203924.contigs.RAST.CDS.3453, ERR1203924.contigs.RAST.CDS.1180, ERR1203924.contigs.RAST.CDS.2684, ERR1203924.contigs.RAST.CDS.1791, ERR1203924.contigs.RAST.CDS.2685, ERR1203924.contigs.RAST.CDS.1406, ERR1203924.contigs.RAST.CDS.1036, ERR1203924.contigs.RAST.CDS.2656